Organism: Shimia litoralis. Proteins placed by automatic annotation (unreviewed entries).

Sub-pathway: FAD from FMN
Step 1 of 1: FAD synthase (EC 2.7.7.2); riboflavin kinase (EC 2.7.1.26). Genes: FAP39_07835 (A0A4U7N5Y2)
  FMN + ATP + H(+) = FAD + diphosphate [RHEA:17237]
  riboflavin + ATP = FMN + ADP + H(+) [RHEA:14357]

Pathway: FAD biosynthesis (cofactor biosynthesis) in Shimia litoralis.
